Organism: Nicator chloris. Proteins placed by automatic annotation (unreviewed entries).

Member: purine-nucleoside phosphorylase (EC 2.4.2.1). Genes: Pnp_1 (NICCHL_R07578, A0A852IDY3)
  guanosine + phosphate = alpha-D-ribose 1-phosphate + guanine [RHEA:13233]
  inosine + phosphate = alpha-D-ribose 1-phosphate + hypoxanthine [RHEA:27646]
  2'-deoxyguanosine + phosphate = 2-deoxy-alpha-D-ribose 1-phosphate + guanine [RHEA:27738]
  2'-deoxyinosine + phosphate = 2-deoxy-alpha-D-ribose 1-phosphate + hypoxanthine [RHEA:27750]
Member: purine-nucleoside phosphorylase (EC 2.4.2.1). Genes: Pnp_0 (NICCHL_R02739, A0A852HWL9)
  inosine + phosphate = alpha-D-ribose 1-phosphate + hypoxanthine [RHEA:27646]
  guanosine + phosphate = alpha-D-ribose 1-phosphate + guanine [RHEA:13233]
  2'-deoxyguanosine + phosphate = 2-deoxy-alpha-D-ribose 1-phosphate + guanine [RHEA:27738]
  2'-deoxyinosine + phosphate = 2-deoxy-alpha-D-ribose 1-phosphate + hypoxanthine [RHEA:27750]

Pathway: purine nucleoside salvage (purine metabolism) in Nicator chloris.
